Spliceosome - Hibiscus syriacus (Rose-of-Sharon) (part 1 of 2)
KEGG pathway hsyr03040
Organism: Hibiscus syriacus (Rose-of-Sharon) (Eukaryotes > Plants > Eudicots > Mallow family)
Derived from the reference map by orthology, which does not show that the pathway is active here.
Class: Genetic Information Processing > Transcription

[Genes]
* 120119491: heat shock cognate 70 kDa protein 2-like [K03283]
* 120124080: heat shock cognate 70 kDa protein 2-like [K03283]
* 120128260: heat shock 70 kDa protein 6, chloroplastic isoform X1 [K03283]
* 120135209: heat shock 70 kDa protein 6, chloroplastic-like [K03283]
* 120138733: stromal 70 kDa heat shock-related protein, chloroplastic-like [K03283]
* 120142187: heat shock cognate 70 kDa protein 2-like [K03283]
* 120148198: heat shock cognate 70 kDa protein 2-like [K03283]
* 120151861: heat shock 70 kDa protein 4 [K03283]
* 120169760: heat shock 70 kDa protein 6, chloroplastic-like [K03283]
* 120173130: heat shock cognate 70 kDa protein 2-like [K03283]
* 120180122: heat shock cognate 70 kDa protein 2-like [K03283]
* 120183925: heat shock cognate 70 kDa protein 2-like [K03283]
* 120185898: heat shock 70 kDa protein [K03283]
* 120192892: heat shock cognate 70 kDa protein-like [K03283]
* 120198253: heat shock cognate 70 kDa protein 2-like [K03283]
* 120198529: heat shock 70 kDa protein 6, chloroplastic-like [K03283]
* 120202829: heat shock cognate 70 kDa protein 2 [K03283]
* 120204156: heat shock cognate 70 kDa protein 2-like [K03283]
* 120207942: heat shock cognate 70 kDa protein 2-like [K03283]
* 120214163: heat shock cognate 70 kDa protein-like [K03283]
* 120217532: heat shock 70 kDa protein 1 [K03283]
* 120156644: SNW\/SKI-interacting protein-like [K06063]
* 120201788: SNW\/SKI-interacting protein A-like [K06063]
* 120129496: peptidyl-prolyl cis-trans isomerase CYP22 [K09567; EC 5.2.1.8]
* 120156154: peptidyl-prolyl cis-trans isomerase CYP22-like [K09567; EC 5.2.1.8]
* 120134922: pre-mRNA-processing factor 19 homolog 1-like isoform X1 [K10599; EC 2.3.2.27]
* 120164052: pre-mRNA-processing factor 19 homolog 1-like isoform X1 [K10599; EC 2.3.2.27]
* 120121719: small nuclear ribonucleoprotein-associated protein B-like [K11086]
* 120170631: small nuclear ribonucleoprotein-associated protein B-like [K11086]
* 120191438: small nuclear ribonucleoprotein-associated protein B-like [K11086]
* 120206269: small nuclear ribonucleoprotein-associated protein B-like [K11086]
* 120121024: small nuclear ribonucleoprotein SmD1a-like [K11087]
* 120131087: small nuclear ribonucleoprotein SmD1a-like [K11087]
* 120133104: small nuclear ribonucleoprotein SmD1a-like [K11087]
* 120136609: small nuclear ribonucleoprotein SmD1b [K11087]
* 120141157: small nuclear ribonucleoprotein SmD1a [K11087]
* 120152961: small nuclear ribonucleoprotein SmD1a-like [K11087]
* 120165968: uncharacterized protein LOC120165968 [K11087]
* 120173690: small nuclear ribonucleoprotein SmD1a-like [K11087]
* 120182071: small nuclear ribonucleoprotein SmD1a-like [K11087]
* 120145801: small nuclear ribonucleoprotein SmD3b [K11088]
* 120146121: small nuclear ribonucleoprotein SmD3b-like [K11088]
* 120153838: small nuclear ribonucleoprotein SmD3b-like [K11088]
* 120155719: small nuclear ribonucleoprotein SmD3b-like [K11088]
* 120160746: small nuclear ribonucleoprotein SmD3b-like [K11088]
* 120191242: small nuclear ribonucleoprotein SmD3b-like [K11088]
* 120205224: small nuclear ribonucleoprotein SmD3b-like [K11088]
* 120205233: small nuclear ribonucleoprotein SmD3b-like [K11088]
* 120205478: small nuclear ribonucleoprotein SmD3b-like [K11088]
* 120209277: small nuclear ribonucleoprotein SmD3b-like [K11088]
* 120211057: small nuclear ribonucleoprotein SmD3b-like [K11088]
* 120127282: U1 small nuclear ribonucleoprotein A-like [K11091]
* 120127388: U1 small nuclear ribonucleoprotein A-like [K11091]
* 120131186: U1 small nuclear ribonucleoprotein A-like [K11091]
* 120173694: U1 small nuclear ribonucleoprotein A-like [K11091]
* 120182053: U1 small nuclear ribonucleoprotein A-like [K11091]
* 120139539: U2 small nuclear ribonucleoprotein A'-like [K11092]
* 120169535: U2 small nuclear ribonucleoprotein A'-like [K11092]
* 120208007: U2 small nuclear ribonucleoprotein A'-like [K11092]
* 120137892: U1 small nuclear ribonucleoprotein 70 kDa-like [K11093]
* 120159716: U1 small nuclear ribonucleoprotein 70 kDa-like [K11093]
* 120185822: U1 small nuclear ribonucleoprotein 70 kDa-like [K11093]
* 120212531: U1 small nuclear ribonucleoprotein 70 kDa-like [K11093]
* 120113520: U2 small nuclear ribonucleoprotein B'' 2-like isoform X1 [K11094]
* 120148220: U2 small nuclear ribonucleoprotein B'' 2-like [K11094]
* 120186107: U2 small nuclear ribonucleoprotein B'' 2-like [K11094]
* 120206305: U2 small nuclear ribonucleoprotein B'' 2-like [K11094]
* 120121031: U1 small nuclear ribonucleoprotein C-like [K11095]
* 120129589: U1 small nuclear ribonucleoprotein C-like [K11095]
* 120143694: U1 small nuclear ribonucleoprotein C-like [K11095]
* 120153429: U1 small nuclear ribonucleoprotein C-like [K11095]
* 120165254: U1 small nuclear ribonucleoprotein C-like isoform X1 [K11095]
* 120183000: U1 small nuclear ribonucleoprotein C-like [K11095]
* 120199405: U1 small nuclear ribonucleoprotein C-like [K11095]
* 120118098: small nuclear ribonucleoprotein Sm D2-like [K11096]
* 120145614: small nuclear ribonucleoprotein Sm D2-like [K11096]
* 120197133: small nuclear ribonucleoprotein Sm D2-like [K11096]
* 120211242: small nuclear ribonucleoprotein Sm D2-like [K11096]
* 120133781: small nuclear ribonucleoprotein E-like [K11097]
* 120144476: small nuclear ribonucleoprotein E-like [K11097]
* 120149605: small nuclear ribonucleoprotein E-like [K11097]
* 120174076: small nuclear ribonucleoprotein E-like [K11097]
* 120177615: small nuclear ribonucleoprotein E-like [K11097]
* 120138032: probable small nuclear ribonucleoprotein F [K11098]
* 120189727: probable small nuclear ribonucleoprotein F [K11098]
* 120219043: probable small nuclear ribonucleoprotein F [K11098]
* 120146632: probable small nuclear ribonucleoprotein G [K11099]
* 120159866: probable small nuclear ribonucleoprotein G [K11099]
* 120165109: probable small nuclear ribonucleoprotein G [K11099]
* 120177839: probable small nuclear ribonucleoprotein G [K11099]
* 120180839: probable small nuclear ribonucleoprotein G [K11099]
* 120181350: probable small nuclear ribonucleoprotein G [K11099]
* 120203517: probable protein phosphatase 2C 28 [K11099]
* 120211748: probable small nuclear ribonucleoprotein G [K11099]
* 120214471: probable small nuclear ribonucleoprotein G [K11099]
* 120205225: SART-1 family protein DOT2-like [K11984]
* 120141245: sm-like protein LSM2 [K12621]
* 120143675: sm-like protein LSM2 [K12621]
* 120158314: sm-like protein LSM2 [K12621]
* 120172312: sm-like protein LSM2 [K12621]
* 120188922: sm-like protein LSM2 [K12621]
* 120206234: sm-like protein LSM2 [K12621]
* 120157431: sm-like protein LSM3B [K12622]
* 120180438: sm-like protein LSM3B [K12622]
* 120199077: sm-like protein LSM3B [K12622]
* 120152058: probable U6 snRNA-associated Sm-like protein LSm4 [K12623]
* 120165533: sm-like protein LSM4 [K12623]
* 120172439: probable U6 snRNA-associated Sm-like protein LSm4 [K12623]
* 120173774: sm-like protein LSM4 isoform X1 [K12623]
* 120186080: probable U6 snRNA-associated Sm-like protein LSm4 [K12623]
* 120189097: probable U6 snRNA-associated Sm-like protein LSm4 [K12623]
* 120133117: sm-like protein LSM5 [K12624]
* 120143526: sm-like protein LSM5 [K12624]
* 120158214: sm-like protein LSM5 [K12624]
* 120165957: sm-like protein LSM5 [K12624]
* 120167715: sm-like protein LSM5 [K12624]
* 120173568: sm-like protein LSM5 [K12624]
* 120208613: sm-like protein LSM5 [K12624]
* 120113855: sm-like protein LSM36B [K12625]
* 120128202: sm-like protein LSM36B [K12625]
* 120218102: sm-like protein LSM36B [K12625]
* 120129581: sm-like protein LSM7 [K12626]
* 120136686: sm-like protein LSM7 [K12626]
* 120170481: sm-like protein LSM7 [K12626]
* 120172465: sm-like protein LSM7 isoform X1 [K12626]
* 120188844: sm-like protein LSM7 [K12626]
* 120126352: sm-like protein LSM8 [K12627]
* 120154738: sm-like protein LSM8 isoform X1 [K12627]
* 120160202: sm-like protein LSM8 [K12627]
* 120163395: sm-like protein LSM8 [K12627]
* 120198496: sm-like protein LSM8 [K12627]
* 120209415: sm-like protein LSM8 [K12627]
* 120114372: U4\/U6 small nuclear ribonucleoprotein PRP4-like protein isoform X1 [K12662]
* 120173869: U4\/U6 small nuclear ribonucleoprotein PRP4-like protein isoform X1 [K12662]
* 120155050: peptidyl-prolyl cis-trans isomerase CYP18-2-like [K12733; EC 5.2.1.8]
* 120192825: peptidyl-prolyl cis-trans isomerase CYP18-2 [K12733; EC 5.2.1.8]
* 120200778: peptidyl-prolyl cis-trans isomerase CYP18-2-like [K12733; EC 5.2.1.8]
* 120114151: UBP1-associated protein 2C-like isoform X1 [K12741]
* 120116271: UBP1-associated protein 2A-like [K12741]
* 120123281: heterogeneous nuclear ribonucleoprotein 1-like [K12741]
* 120129222: heterogeneous nuclear ribonucleoprotein 1-like [K12741]
* 120129619: heterogeneous nuclear ribonucleoprotein 1-like [K12741]
* 120131718: UBP1-associated protein 2B-like isoform X1 [K12741]
* 120132777: glycine-rich RNA-binding protein 3, mitochondrial-like [K12741]
* 120133096: heterogeneous nuclear ribonucleoprotein 1-like [K12741]
* 120136488: heterogeneous nuclear ribonucleoprotein 1-like [K12741]
* 120140305: heterogeneous nuclear ribonucleoprotein A1-like 2 [K12741]
* 120140698: glycine-rich RNA-binding protein 3, mitochondrial-like [K12741]
* 120145401: UBP1-associated protein 2B-like [K12741]
* 120148243: UBP1-associated protein 2A-like [K12741]
* 120150283: UBP1-associated protein 2A-like [K12741]
* 120159144: UBP1-associated protein 2C-like [K12741]
* 120160395: UBP1-associated protein 2C-like [K12741]
* 120161903: heterogeneous nuclear ribonucleoprotein 1-like [K12741]
* 120162780: glycine-rich RNA-binding protein 2, mitochondrial-like isoform X1 [K12741]
* 120165065: glycine-rich RNA-binding protein 2, mitochondrial-like isoform X1 [K12741]
* 120165258: heterogeneous nuclear ribonucleoprotein 1-like [K12741]
* 120165886: DAZ-associated protein 1-like [K12741]
* 120167779: heterogeneous nuclear ribonucleoprotein 1-like [K12741]
* 120172181: glycine-rich RNA-binding protein 2, mitochondrial-like isoform X1 [K12741]
* 120175264: UBP1-associated protein 2C-like [K12741]
* 120176213: heterogeneous nuclear ribonucleoprotein 1-like [K12741]
* 120181322: glycine-rich RNA-binding protein 3, mitochondrial-like [K12741]
* 120184827: RNA-binding protein Musashi homolog Rbp6-like [K12741]
* 120201565: glycine-rich RNA-binding protein 4, mitochondrial-like [K12741]
* 120209642: glycine-rich RNA-binding protein 4, mitochondrial-like isoform X1 [K12741]
* 120212892: heterogeneous nuclear ribonucleoprotein 1-like [K12741]
* 120219443: UBP1-associated protein 2C-like [K12741]
* 120172724: DEAD-box ATP-dependent RNA helicase 42-like [K12811; EC 5.6.2.7]
* 120213306: DEAD-box ATP-dependent RNA helicase 42-like [K12811; EC 5.6.2.7]
* 120117682: DEAD-box ATP-dependent RNA helicase 15-like [K12812; EC 5.6.2.7]
* 120132197: DEAD-box ATP-dependent RNA helicase 15-like isoform X1 [K12812; EC 5.6.2.7]
* 120135814: DEAD-box ATP-dependent RNA helicase 15-like [K12812; EC 5.6.2.7]
* 120148004: DEAD-box ATP-dependent RNA helicase 15-like [K12812; EC 5.6.2.7]
* 120150809: DEAD-box ATP-dependent RNA helicase 15-like [K12812; EC 5.6.2.7]
* 120157252: DEAD-box ATP-dependent RNA helicase 15-like isoform X1 [K12812; EC 5.6.2.7]
* 120159407: DEAD-box ATP-dependent RNA helicase 15-like [K12812; EC 5.6.2.7]
* 120161465: DEAD-box ATP-dependent RNA helicase 15 [K12812; EC 5.6.2.7]
* 120162481: DEAD-box ATP-dependent RNA helicase 15-like [K12812; EC 5.6.2.7]
* 120185830: DEAD-box ATP-dependent RNA helicase 15-like [K12812; EC 5.6.2.7]
* 120192666: DEAD-box ATP-dependent RNA helicase 15-like isoform X1 [K12812; EC 5.6.2.7]
* 120194460: DEAD-box ATP-dependent RNA helicase 15-like isoform X1 [K12812; EC 5.6.2.7]
* 120169546: pre-mRNA-splicing factor ATP-dependent RNA helicase DEAH1-like isoform X1 [K12813; EC 5.6.2.6]
* 120121262: LOW QUALITY PROTEIN: pre-mRNA-splicing factor ATP-dependent RNA helicase DEAH7-like [K12815; EC 5.6.2.6]
* 120128978: pre-mRNA-splicing factor ATP-dependent RNA helicase DEAH7-like isoform X1 [K12815; EC 5.6.2.6]
* 120190130: pre-mRNA-processing factor 17 [K12816]
* 120136868: pre-mRNA-splicing factor 18-like [K12817]
* 120165324: pre-mRNA-splicing factor 18-like [K12817]
* 120194050: pre-mRNA-splicing factor 18-like [K12817]
* 120199657: pre-mRNA-splicing factor 18-like [K12817]
* 120137210: LOW QUALITY PROTEIN: probable pre-mRNA-splicing factor ATP-dependent RNA helicase DEAH4 [K12818; EC 5.6.2.6]
* 120137959: LOW QUALITY PROTEIN: ATP-dependent RNA helicase DEAH11, chloroplastic-like [K12818; EC 5.6.2.6]
* 120138372: probable pre-mRNA-splicing factor ATP-dependent RNA helicase DEAH5 [K12818; EC 5.6.2.6]
* 120159711: ATP-dependent RNA helicase DEAH11, chloroplastic-like [K12818; EC 5.6.2.6]
* 120191626: probable pre-mRNA-splicing factor ATP-dependent RNA helicase DEAH5 [K12818; EC 5.6.2.6]
* 120203759: LOW QUALITY PROTEIN: pre-mRNA-splicing factor ATP-dependent RNA helicase DEAH10-like [K12818; EC 5.6.2.6]
* 120210869: LOW QUALITY PROTEIN: probable pre-mRNA-splicing factor ATP-dependent RNA helicase DEAH4 [K12818; EC 5.6.2.6]
* 120210870: probable pre-mRNA-splicing factor ATP-dependent RNA helicase DEAH4 [K12818; EC 5.6.2.6]
* 120216049: pre-mRNA-splicing factor ATP-dependent RNA helicase DEAH10-like [K12818; EC 5.6.2.6]
* 120218299: pre-mRNA-splicing factor SLU7-A-like [K12819]
* 120127378: probable pre-mRNA-splicing factor ATP-dependent RNA helicase DEAH2 isoform X1 [K12820; EC 5.6.2.6]
* 120193078: probable pre-mRNA-splicing factor ATP-dependent RNA helicase DEAH2 isoform X1 [K12820; EC 5.6.2.6]
* 120205553: probable pre-mRNA-splicing factor ATP-dependent RNA helicase DEAH2 isoform X1 [K12820; EC 5.6.2.6]
* 120151125: pre-mRNA-processing protein 40A-like [K12821]
* 120169098: pre-mRNA-processing protein 40A-like [K12821]
* 120176418: pre-mRNA-processing protein 40A-like [K12821]
* 120182098: pre-mRNA-processing protein 40A-like isoform X1 [K12821]
* 120195517: pre-mRNA-processing protein 40A-like isoform X1 [K12821]
* 120149010: RNA-binding protein 25-like isoform X1 [K12822]
* 120171398: RNA-binding protein 25-like isoform X1 [K12822]
* 120136128: DEAD-box ATP-dependent RNA helicase 30-like [K12823; EC 5.6.2.7]
* 120138519: DEAD-box ATP-dependent RNA helicase 14-like isoform X1 [K12823; EC 5.6.2.7]
* 120144285: DEAD-box ATP-dependent RNA helicase 46-like isoform X1 [K12823; EC 5.6.2.7]
* 120145500: DEAD-box ATP-dependent RNA helicase 46-like isoform X1 [K12823; EC 5.6.2.7]
* 120147702: DEAD-box ATP-dependent RNA helicase 14-like isoform X1 [K12823; EC 5.6.2.7]
* 120155857: DEAD-box ATP-dependent RNA helicase 46-like [K12823; EC 5.6.2.7]
* 120167460: DEAD-box ATP-dependent RNA helicase 20-like [K12823; EC 5.6.2.7]
* 120169494: DEAD-box ATP-dependent RNA helicase 20-like [K12823; EC 5.6.2.7]
* 120177398: DEAD-box ATP-dependent RNA helicase 46-like [K12823; EC 5.6.2.7]
* 120179689: DEAD-box ATP-dependent RNA helicase 20-like [K12823; EC 5.6.2.7]
* 120187801: DEAD-box ATP-dependent RNA helicase 46-like [K12823; EC 5.6.2.7]
* 120204289: DEAD-box ATP-dependent RNA helicase 46-like [K12823; EC 5.6.2.7]
* 120207301: DEAD-box ATP-dependent RNA helicase 46-like isoform X1 [K12823; EC 5.6.2.7]
* 120214401: DEAD-box ATP-dependent RNA helicase 46-like [K12823; EC 5.6.2.7]
* 120218489: DEAD-box ATP-dependent RNA helicase 46-like isoform X1 [K12823; EC 5.6.2.7]
* 120134629: pre-mRNA-processing protein 40C-like isoform X1 [K12824]
* 120145603: pre-mRNA-processing protein 40C-like [K12824]
* 120179482: pre-mRNA-processing protein 40C-like isoform X1 [K12824]
* 120197246: pre-mRNA-processing protein 40C-like [K12824]
* 120121968: probable splicing factor 3A subunit 1 [K12825]
* 120187616: probable splicing factor 3A subunit 1 isoform X1 [K12825]
* 120193346: probable splicing factor 3A subunit 1 [K12825]
* 120146514: splicing factor 3A subunit 2-like [K12826]
* 120171252: LOW QUALITY PROTEIN: splicing factor 3A subunit 2-like [K12826]
* 120180961: splicing factor 3A subunit 2-like [K12826]
* 120181911: splicing factor 3A subunit 2-like [K12826]
* 120134980: splicing factor SF3a60 homolog [K12827]
* 120213697: splicing factor SF3a60 homolog [K12827]
* 120114285: splicing factor 3B subunit 1-like [K12828]
* 120120324: splicing factor 3B subunit 1-like [K12828]
* 120173832: LOW QUALITY PROTEIN: splicing factor 3B subunit 1-like [K12828]
* 120151880: splicing factor 3B subunit 2-like [K12829]
* 120189979: splicing factor 3B subunit 2-like [K12829]
* 120204265: splicing factor 3B subunit 2-like isoform X1 [K12829]
* 120146596: splicing factor 3B subunit 3-like isoform X1 [K12830]
* 120159839: splicing factor 3B subunit 3-like isoform X1 [K12830]
* 120174539: spliceosome-associated protein 130 A-like [K12830]
* 120176434: spliceosome-associated protein 130 A [K12830]
* 120213277: spliceosome-associated protein 130 A-like [K12830]
* 120125254: splicing factor 3B subunit 4-like [K12831]
* 120137894: splicing factor 3B subunit 4-like [K12831]
* 120159725: splicing factor 3B subunit 4-like isoform X1 [K12831]
* 120176269: splicing factor 3B subunit 4-like [K12831]
* 120184497: splicing factor 3B subunit 4-like [K12831]
* 120185599: splicing factor 3B subunit 4-like [K12831]
* 120202509: RNA-binding protein 7-like [K12831]
* 120116978: uncharacterized protein At4g14342-like [K12832]
* 120131356: uncharacterized protein At4g14342 [K12832]
* 120148432: uncharacterized protein At4g14342-like [K12832]
* 120206140: uncharacterized protein At4g14342-like [K12832]
* 120117488: splicing factor 3B subunit 6-like protein [K12833]
* 120143567: splicing factor 3B subunit 6-like protein [K12833]
* 120162457: splicing factor 3B subunit 6-like protein [K12833]
* 120121478: PHD finger-like domain-containing protein 5A [K12834]
* 120129159: PHD finger-like domain-containing protein 5A [K12834]
* 120136584: PHD finger-like domain-containing protein 5A [K12834]
* 120161549: PHD finger-like domain-containing protein 5A [K12834]
* 120165780: PHD finger-like domain-containing protein 5A [K12834]
* 120170484: PHD finger-like domain-containing protein 5A [K12834]
* 120129658: DEAD-box ATP-dependent RNA helicase 24-like isoform X1 [K12835; EC 5.6.2.7]
* 120141300: DEAD-box ATP-dependent RNA helicase 24-like isoform X1 [K12835; EC 5.6.2.7]
* 120129597: splicing factor U2af small subunit B-like [K12836]
* 120133090: splicing factor U2af small subunit B-like [K12836]
* 120136937: splicing factor U2af small subunit B-like [K12836]
* 120143666: splicing factor U2af small subunit B-like [K12836]
* 120165501: splicing factor U2af small subunit B-like [K12836]
* 120165937: splicing factor U2af small subunit B-like [K12836]
* 120204998: splicing factor U2af small subunit B-like [K12836]
* 120126908: splicing factor U2af large subunit B-like isoform X1 [K12837]
* 120152603: uncharacterized protein LOC120152603 [K12837]
* 120157838: splicing factor U2af large subunit A-like isoform X1 [K12837]
* 120180793: splicing factor U2af large subunit B-like isoform X1 [K12837]
* 120183769: splicing factor U2af large subunit B-like isoform X1 [K12837]
* 120175843: survival of motor neuron-related-splicing factor 30-like [K12839]
* 120195835: survival of motor neuron-related-splicing factor 30-like [K12839]
* 120156257: DNA-damage-repair\/toleration protein DRT111, chloroplastic-like [K12840]
* 120183349: DNA-damage-repair\/toleration protein DRT111, chloroplastic-like [K12840]
* 120191888: DNA-damage-repair\/toleration protein DRT111, chloroplastic-like [K12840]
* 120134664: protein RRC1-like isoform X1 [K12842]
* 120144849: protein RRC1-like isoform X1 [K12842]
* 120159330: protein RRC1-like [K12842]
* 120147174: protein RDM16-like isoform X1 [K12843]
* 120196191: protein RDM16-like [K12843]
* 120204155: protein RDM16-like isoform X1 [K12843]
* 120217530: protein RDM16-like isoform X1 [K12843]
* 120171677: U4\/U6 small nuclear ribonucleoprotein Prp31 homolog isoform X1 [K12844]
* 120178082: U4\/U6 small nuclear ribonucleoprotein Prp31 homolog [K12844]
* 120215258: U4\/U6 small nuclear ribonucleoprotein Prp31 homolog [K12844]
* 120133109: NHP2-like protein 1 homolog [K12845]
* 120134702: 13 kDa ribonucleoprotein-associated protein-like [K12845]
* 120144517: NHP2-like protein 1 [K12845]
* 120144659: NHP2-like protein 1 [K12845]
* 120149579: NHP2-like protein 1 [K12845]
* 120176770: NHP2-like protein 1 [K12845]
* 120180009: NHP2-like protein 1 [K12845]
* 120184924: NHP2-like protein 1 [K12845]
* 120194028: NHP2-like protein 1 [K12845]
* 120201580: NHP2-like protein 1 [K12845]
* 120208612: NHP2-like protein 1 [K12845]
* 120116443: U4\/U6.U5 small nuclear ribonucleoprotein 27 kDa protein-like [K12846]
* 120129083: U4\/U6.U5 small nuclear ribonucleoprotein 27 kDa protein-like [K12846]
* 120145071: U4\/U6.U5 small nuclear ribonucleoprotein 27 kDa protein-like [K12846]
* 120150347: U4\/U6.U5 small nuclear ribonucleoprotein 27 kDa protein-like [K12846]
* 120172628: U4\/U6.U5 small nuclear ribonucleoprotein 27 kDa protein-like [K12846]
* 120204208: U4\/U6.U5 tri-snRNP-associated protein 2-like [K12847]
* 120217593: U4\/U6.U5 tri-snRNP-associated protein 2-like [K12847]
* 120134713: zinc finger matrin-type protein 2-like [K12848]
* 120150232: zinc finger matrin-type protein 2-like [K12848]
* 120208009: pre-mRNA-splicing factor 38-like isoform X1 [K12849]
* 120212567: pre-mRNA-splicing factor 38-like isoform X1 [K12849]
* 120136822: pre-mRNA splicing factor SR-like 1 isoform X1 [K12850]
* 120165497: pre-mRNA splicing factor SR-like 1 isoform X1 [K12850]
* 120189087: pre-mRNA splicing factor SR-like 1 isoform X1 [K12850]
* 120142199: 110 kDa U5 small nuclear ribonucleoprotein component CLO-like [K12852]
* 120144158: 110 kDa U5 small nuclear ribonucleoprotein component CLO [K12852]
* 120129470: LOW QUALITY PROTEIN: DExH-box ATP-dependent RNA helicase DExH12-like [K12854; EC 5.6.2.6]
* 120156253: DExH-box ATP-dependent RNA helicase DExH12-like [K12854; EC 5.6.2.6]
* 120175654: protein STABILIZED1-like [K12855]
* 120197038: protein STABILIZED1-like [K12855]
* 120125438: pre-mRNA-processing-splicing factor 8A [K12856]
* 120137686: pre-mRNA-processing-splicing factor 8A-like isoform X1 [K12856]
* 120212491: pre-mRNA-processing-splicing factor 8A-like [K12856]
* 120137901: U5 small nuclear ribonucleoprotein 40 kDa protein-like [K12857]
* 120169521: U5 small nuclear ribonucleoprotein 40 kDa protein-like [K12857]
* 120115126: DEAD-box ATP-dependent RNA helicase 21-like [K12858; EC 5.6.2.7]
* 120128283: LOW QUALITY PROTEIN: DEAD-box ATP-dependent RNA helicase 21-like [K12858; EC 5.6.2.7]
* 120123932: thioredoxin-like protein YLS8 [K12859]
* 120142756: thioredoxin-like protein YLS8 [K12859]
* 120150849: thioredoxin-like protein YLS8 [K12859]
* 120188378: thioredoxin-like protein YLS8 [K12859]
* 120164943: cell division cycle 5-like protein [K12860]
* 120208946: cell division cycle 5-like protein [K12860]
* 120195796: pre-mRNA-splicing factor SPF27 homolog [K12861]
* 120203967: pre-mRNA-splicing factor SPF27 homolog [K12861]
* 120158249: protein pleiotropic regulatory locus 1-like [K12862]
* 120178490: protein pleiotropic regulatory locus 1-like [K12862]
* 120201229: protein pleiotropic regulatory locus 1-like [K12862]
* 120121456: protein CWC15 homolog [K12863]
* 120123284: protein CWC15 homolog [K12863]
* 120141931: protein CWC15 homolog A-like [K12863]
* 120162359: protein CWC15 homolog isoform X1 [K12863]
* 120174333: spliceosome-associated protein CWC15 homolog [K12863]
* 120186362: beta-catenin-like protein 1 [K12864]
* 120190700: beta-catenin-like protein 1 [K12864]
* 120184014: polyglutamine-binding protein 1 isoform X1 [K12865]
* 120191394: uncharacterized protein LOC120191394 [K12865]
* 120194655: pre-mRNA-splicing factor SYF1-like [K12867]
* 120209897: pre-mRNA-splicing factor SYF1-like [K12867]
* 120142832: LOW QUALITY PROTEIN: pre-mRNA-splicing factor syf2-like [K12868]
* 120179309: pre-mRNA-splicing factor syf2-like [K12868]
* 120203454: pre-mRNA-splicing factor syf2-like isoform X1 [K12868]
* 120135741: crooked neck-like protein 1 [K12869]
* 120200170: crooked neck-like protein 1 [K12869]
* 120207088: crooked neck-like protein 1 [K12869]
* 120184650: pre-mRNA-splicing factor ISY1 homolog [K12870]
* 120199970: pre-mRNA-splicing factor ISY1 homolog [K12870]
* 120202470: pre-mRNA-splicing factor ISY1 homolog [K12870]
* 120130323: uncharacterized protein LOC120130323 isoform X1 [K12871]
* 120154584: coiled-coil domain-containing protein 12-like [K12871]
* 120180783: coiled-coil domain-containing protein 12-like [K12871]
* 120121582: zinc finger CCCH domain-containing protein 40-like isoform X1 [K12872]
* 120141765: zinc finger CCCH domain-containing protein 40-like [K12872]
* 120195621: zinc finger CCCH domain-containing protein 49-like [K12872]
* 120114243: protein BUD31 homolog 2 [K12873]
* 120129456: protein BUD31 homolog 2 [K12873]
* 120116105: LOW QUALITY PROTEIN: RNA helicase aquarius-like [K12874]
* 120174139: LOW QUALITY PROTEIN: RNA helicase aquarius-like [K12874]
* 120122409: apoptotic chromatin condensation inducer in the nucleus-like isoform X1 [K12875]
* 120165583: uncharacterized protein LOC120165583 [K12875]
* 120195625: apoptotic chromatin condensation inducer in the nucleus-like [K12875]
* 120116626: RNA-binding protein Y14-like [K12876]
* 120117532: RNA-binding protein Y14-like [K12876]
* 120142171: RNA-binding protein Y14-like [K12876]
* 120144211: RNA-binding protein Y14-like [K12876]
* 120155484: RNA-binding protein Y14-like isoform X1 [K12876]
* 120162456: RNA-binding protein Y14-like [K12876]
* 120164732: RNA-binding protein Y14-like [K12876]
* 120168108: RNA-binding protein Y14-like [K12876]
* 120211363: RNA-binding protein Y14-like [K12876]
* 120140682: protein mago nashi homolog [K12877]
* 120188756: protein mago nashi homolog isoform X1 [K12877]
* 120208399: protein mago nashi homolog [K12877]
* 120120064: THO complex subunit 1-like [K12878]
* 120204482: LOW QUALITY PROTEIN: THO complex subunit 1-like [K12878]
* 120125146: THO complex subunit 2-like isoform X1 [K12879]
* 120169739: THO complex subunit 2-like isoform X1 [K12879]
* 120178932: THO complex subunit 2-like isoform X1 [K12879]
